A KEGG organism pathway
Organism: Psychromonas sp. CNPT3 (Prokaryotes > Bacteria > other Gammaproteobacteria > Psychromonas)
Projected from a reference pathway through KEGG orthologs, so not all of it need apply to this organism.

Reaction sequence 1:
1) D-Fructose 6-phosphate => D-Glucosamine 6-phosphate. L-Glutamine + D-Fructose 6-phosphate <=> L-Glutamate + D-Glucosamine 6-phosphate (R00768, EC 2.6.1.16). Catalysed by glutamine---fructose-6-phosphate transaminase (isomerizing): PCNPT3_00720.
2) D-Glucosamine 6-phosphate <=> alpha-D-Glucosamine 1-phosphate. alpha-D-Glucosamine 1-phosphate <=> D-Glucosamine 6-phosphate (R02060, EC 5.4.2.10). Catalysed by phosphoglucosamine mutase: PCNPT3_09130.
3) alpha-D-Glucosamine 1-phosphate => N-Acetyl-alpha-D-glucosamine 1-phosphate. Acetyl-CoA + alpha-D-Glucosamine 1-phosphate <=> CoA + N-Acetyl-alpha-D-glucosamine 1-phosphate (R05332, EC 2.3.1.157). Catalysed by bifunctional UDP-N-acetylglucosamine pyrophosphorylase / glucosamine-1-phosphate N-acetyltransferase: PCNPT3_11440.
4) N-Acetyl-alpha-D-glucosamine 1-phosphate => UDP-N-acetyl-alpha-D-glucosamine. UTP + N-Acetyl-alpha-D-glucosamine 1-phosphate <=> Diphosphate + UDP-N-acetyl-alpha-D-glucosamine (R00416, EC 2.7.7.23). Catalysed by bifunctional UDP-N-acetylglucosamine pyrophosphorylase / glucosamine-1-phosphate N-acetyltransferase: PCNPT3_11440.
5) UDP-N-acetyl-alpha-D-glucosamine => UDP-N-acetyl-3-(1-carboxyvinyl)-D-glucosamine. Phosphoenolpyruvate + UDP-N-acetyl-alpha-D-glucosamine <=> UDP-N-acetyl-3-(1-carboxyvinyl)-D-glucosamine + Orthophosphate (R00660, EC 2.5.1.7). Catalysed by UDP-N-acetylglucosamine 1-carboxyvinyltransferase: PCNPT3_09735.
6) UDP-N-acetyl-3-(1-carboxyvinyl)-D-glucosamine => UDP-N-acetylmuramate. UDP-N-acetylmuramate + NAD+ <=> UDP-N-acetyl-3-(1-carboxyvinyl)-D-glucosamine + NADH + H+ (R03191, EC 1.3.1.98). Catalysed by UDP-N-acetylmuramate dehydrogenase: PCNPT3_12395. Alternatively: UDP-N-acetylmuramate + NADP+ <=> UDP-N-acetyl-3-(1-carboxyvinyl)-D-glucosamine + NADPH + H+ (R03192, EC 1.3.1.98). Catalysed by UDP-N-acetylmuramate dehydrogenase: PCNPT3_12395.

Reaction sequence 2:
1) alpha-D-Glucose => alpha-D-Glucose 6-phosphate. ATP + alpha-D-Glucose <=> ADP + alpha-D-Glucose 6-phosphate (R01786, EC 2.7.1.2). Catalysed by glucokinase: glk (PCNPT3_05310).
2) alpha-D-Glucose 6-phosphate <=> D-Glucose 1-phosphate. D-Glucose 1-phosphate <=> alpha-D-Glucose 6-phosphate (R00959, EC 5.4.2.2). Catalysed by phosphoglucomutase: PCNPT3_03065.
3) D-Glucose 1-phosphate <=> UDP-glucose. UTP + D-Glucose 1-phosphate <=> Diphosphate + UDP-glucose (R00289, EC 2.7.7.9). Catalysed by UTP--glucose-1-phosphate uridylyltransferase: PCNPT3_03960.

Reaction sequence 3:
1) alpha-D-Galactose => alpha-D-Galactose 1-phosphate. ATP + alpha-D-Galactose <=> ADP + alpha-D-Galactose 1-phosphate (R01092, EC 2.7.1.6). Catalysed by galactokinase: PCNPT3_05730.
2) alpha-D-Galactose 1-phosphate <=> UDP-alpha-D-galactose. UDP-glucose + alpha-D-Galactose 1-phosphate <=> D-Glucose 1-phosphate + UDP-alpha-D-galactose (R00955, EC 2.7.7.12). Catalysed by UDPglucose--hexose-1-phosphate uridylyltransferase: PCNPT3_05725.

Reaction sequence 4:
1) UDP-glucose => UDP-glucuronate. UDP-glucose + H2O + 2 NAD+ <=> UDP-glucuronate + 2 NADH + 2 H+ (R00286, EC 1.1.1.22). Catalysed by UDPglucose 6-dehydrogenase: PCNPT3_11680.
2) UDP-glucuronate <=> UDP-D-galacturonate (R01385, EC 5.1.3.6). Catalysed by UDP-glucuronate 4-epimerase: PCNPT3_02605.

Further reactions:
1,6-Anhydro-N-acetyl-beta-muramate => N-Acetylmuramic acid 6-phosphate. ATP + 1,6-Anhydro-N-acetyl-beta-muramate + H2O <=> ADP + N-Acetylmuramic acid 6-phosphate (R12755, EC 2.7.1.170). Catalysed by anhydro-N-acetylmuramic acid kinase: anmK (PCNPT3_12465).
N-Acetyl-D-glucosamine => N-Acetyl-D-glucosamine 6-phosphate. ATP + N-Acetyl-D-glucosamine <=> ADP + N-Acetyl-D-glucosamine 6-phosphate (R01201, EC 2.7.1.59). Catalysed by N-acetylglucosamine kinase: PCNPT3_06970.
D-Fructose 6-phosphate <=> D-Mannose 6-phosphate. D-Mannose 6-phosphate <=> D-Fructose 6-phosphate (R00772, EC 5.3.1.8). Catalysed by mannose-6-phosphate isomerase: PCNPT3_00970.
UDP-glucose <=> UDP-alpha-D-galactose (R00291, EC 5.1.3.2). Catalysed by UDP-glucose 4-epimerase: PCNPT3_01660, PCNPT3_05720, PCNPT3_05520.
D-Glucosamine 6-phosphate => D-Fructose 6-phosphate. D-Glucosamine 6-phosphate + H2O <=> D-Fructose 6-phosphate + Ammonia (R00765, EC 3.5.99.6). Catalysed by glucosamine-6-phosphate deaminase: nagB (PCNPT3_11150).
UDP-N-acetyl-alpha-D-glucosamine <=> UDP-N-acetyl-D-mannosamine (R00420, EC 5.1.3.14). Catalysed by UDP-N-acetylglucosamine 2-epimerase (non-hydrolysing): PCNPT3_11750, PCNPT3_01340, PCNPT3_05445.
N-Acetyl-D-mannosamine => N-Acetyl-D-mannosamine 6-phosphate. ATP + N-Acetyl-D-mannosamine <=> ADP + N-Acetyl-D-mannosamine 6-phosphate (R02705, EC 2.7.1.60). Catalysed by N-acylmannosamine kinase: PCNPT3_12655.
N-Acetyl-D-mannosamine 6-phosphate <=> N-Acetyl-D-glucosamine 6-phosphate. N-Acetyl-D-glucosamine 6-phosphate <=> N-Acetyl-D-mannosamine 6-phosphate (R02087, EC 5.1.3.9). Catalysed by N-acylglucosamine-6-phosphate 2-epimerase: PCNPT3_12660.
N-Acetyl-D-glucosamine 6-phosphate => D-Glucosamine 6-phosphate. N-Acetyl-D-glucosamine 6-phosphate + H2O <=> D-Glucosamine 6-phosphate + Acetate (R02059, EC 3.5.1.25). Catalysed by N-acetylglucosamine-6-phosphate deacetylase: nagA (PCNPT3_11155).
N-Acetyl-D-glucosamine => N-Acetyl-D-glucosamine 6-phosphate. Protein N(pi)-phospho-L-histidine + N-Acetyl-D-glucosamine <=> Protein histidine + N-Acetyl-D-glucosamine 6-phosphate (R05199, EC 2.7.1.193). Catalysed by sugar PTS system EIIA component: PCNPT3_07120; N-acetylglucosamine PTS system EIICBA or EIICB component: PCNPT3_11145.
Chitobiose => N-Acetyl-D-glucosamine. Chitobiose + H2O <=> 2 N-Acetyl-D-glucosamine (R00022, EC 3.2.1.52). Catalysed by beta-N-acetylhexosaminidase: PCNPT3_05900.
N-Acetylmuramic acid 6-phosphate <=> N-Acetyl-D-glucosamine 6-phosphate. (R)-Lactate + N-Acetyl-D-glucosamine 6-phosphate <=> N-Acetylmuramic acid 6-phosphate + H2O (R08555, EC 4.2.1.126). Catalysed by N-acetylmuramic acid 6-phosphate etherase: murQ (PCNPT3_07840).
N-Acetylmuramate => N-Acetylmuramic acid 6-phosphate. N-Acetylmuramate + Protein N(pi)-phospho-L-histidine <=> N-Acetylmuramic acid 6-phosphate + Protein histidine (R08559, EC 2.7.1.192). Catalysed by sugar PTS system EIIA component: PCNPT3_07120; N-acetylmuramic acid PTS system EIICB component: murP (PCNPT3_07835).
alpha-D-Glucose 6-phosphate <=> beta-D-Fructose 6-phosphate (R02740, EC 5.3.1.9). Catalysed by glucose-6-phosphate isomerase: PCNPT3_02595.
alpha-D-Glucose 6-phosphate <=> D-Fructose 6-phosphate (R13199, EC 5.3.1.9). Catalysed by glucose-6-phosphate isomerase: PCNPT3_02595.
D-Glucose => alpha-D-Glucose 6-phosphate. Protein N(pi)-phospho-L-histidine + D-Glucose <=> Protein histidine + alpha-D-Glucose 6-phosphate (R02738, EC 2.7.1.199). Catalysed by sugar PTS system EIIA component: PCNPT3_07120; glucose PTS system EIICB or EIICBA component: PCNPT3_08220.

Other genes on the map:
PCNPT3_12670: N-acetylneuraminate lyase [K01639; EC 4.1.3.3]
PCNPT3_01335: UDP-N-acetyl-D-mannosamine dehydrogenase [K02472; EC 1.1.1.336]
wecC (PCNPT3_05450): UDP-N-acetyl-D-mannosamine dehydrogenase [K02472; EC 1.1.1.336]
wecC (PCNPT3_11745): UDP-N-acetyl-D-mannosamine dehydrogenase [K02472; EC 1.1.1.336]
PCNPT3_05215: UDP-N-acetylglucosamine 4,6-dehydratase [K15894; EC 4.2.1.115]
PCNPT3_05230: pseudaminic acid biosynthesis-associated protein PseG [K15897; EC 3.6.1.57]
PCNPT3_05225: NeuA [K15899; EC 2.7.7.81]

Name of this pathway: Amino sugar and nucleotide sugar metabolism - Psychromonas sp. CNPT3
KEGG pathway psy00520
Class: Metabolism > Glycan biosynthesis and metabolism

Modules complete in this genome:
UDP-Glc biosynthesis, Glc => UDP-Glc (M00549)
UDP-Gal biosynthesis, Gal => UDP-Gal (M00554)
UDP-GlcNAc biosynthesis, prokaryotes, Fru-6P => UDP-GlcNAc (M00909)
UDP-MurNAc biosynthesis, Fru-6P => UDP-MurNAc (M00995)
UDP-GlcA/GalA biosynthesis, UDP-Glc => UDP-GlcA => UDP-GalA (M00999)
